Organism: Ditibartonella apihabitans. Proteins placed by automatic annotation (unreviewed entries).

Sub-pathway: AMP from IMP
Step 1 of 2: adenylosuccinate synthase (EC 6.3.4.4). Genes: purA (BBC0178_019980, A0A1U9MD90)
  IMP + L-aspartate + GTP = N(6)-(1,2-dicarboxyethyl)-AMP + GDP + phosphate + 2 H(+) [RHEA:15753]
Step 2 of 2: adenylosuccinate lyase (EC 4.3.2.2). Genes: BBC0178_012830 (A0A1U9MB64)
  (2S)-2-[5-amino-1-(5-phospho-beta-D-ribosyl)imidazole-4-carboxamido]succinate = 5-amino-1-(5-phospho-beta-D-ribosyl)imidazole-4-carboxamide + fumarate [RHEA:23920]
  N(6)-(1,2-dicarboxyethyl)-AMP = fumarate + AMP [RHEA:16853]

Pathway: AMP biosynthesis via de novo pathway (purine metabolism) in Ditibartonella apihabitans.
